L-proline degradation into L-glutamate in Neobacillus bataviensis

Class: Amino-acid degradation. Proteins placed by automatic annotation (unreviewed entries).

Sub-pathway: L-glutamate from L-proline
Step 1 of 2: proline dehydrogenase (EC 1.5.5.2). Genes: FB550_113123 (A0A561CU58), FB550_105110 (A0A561DEF9)
  L-proline + a quinone = (S)-1-pyrroline-5-carboxylate + a quinol + H(+) [RHEA:23784]
Step 2 of 2: L-glutamate gamma-semialdehyde dehydrogenase (EC 1.2.1.88). Genes: rocA (FB550_11225, A0A561CWP9), rocA (FB550_101442, A0A561DYH0)
  L-glutamate 5-semialdehyde + NAD(+) + H2O = L-glutamate + NADH + 2 H(+) [RHEA:30235]
